One subsystem of EMBL GEMs Pseudonocardia thermophila DSM 43832, a genome-scale metabolic model of Pseudonocardia thermophila DSM 43832: 98 reactions and 71 genes.
The model file names no subsystems; reactions are grouped by the subsystem or pathway that their identifiers have in BiGG, VMH, KEGG or MetaCyc, so a group may be only a fragment of its pathway.

reaction | equation | compartment | EC | gene rule | PMID
Adenylate kinase | AMP + ATP <=> 2 ADP | cytosol | 2.7.4.3 | WP_073458698.1 | -
Adentylate kinase (GTP) | AMP + GTP <=> ADP + GDP | cytosol | 2.7.4.4 | WP_073458698.1 | -
ADPribose diphosphatase | ADPribose + H2O => AMP + 2 H+ + Alpha-D-Ribose 5-phosphate | cytosol | 3.6.1.13 | WP_073455794.1 or WP_073456670.1 or WP_073457997.1 or WP_084754789.1 | -
Ap4A synthetase | 2 ATP + H+ => P1,P4-Bis(5'-adenosyl) tetraphosphate + Diphosphate | cytosol | 2.7.7 | WP_073457730.1 | -
Ap4A hydrolase | P1,P4-Bis(5'-adenosyl) tetraphosphate + H2O => 2 ADP + 2 H+ | cytosol | 3.6.1.41 | WP_073459681.1 | -
ATP amine hydrolysis (spontaneous) | ATP + H+ + H2O => ITP + Ammonium | cytosol | 3.5.4.18 | none (spontaneous) | -
Adentylate kinase (ITP) | AMP + ITP <=> ADP + IDP | cytosol | - | WP_073458698.1 | -
Nucleoside-triphosphatase (ITP) | H2O + ITP => H+ + IDP + Phosphate | cytosol | 3.6.1.5 | WP_073457316.1 | -
Nucleoside triphosphate pyrophosphorylase (itp) | H2O + ITP => H+ + IMP + Diphosphate | cytosol | 3.6.1.8 | WP_073460510.1 | -
5'-nucleotidase (IMP) | H2O + IMP => Inosine + Phosphate | cytosol | 3.1.3.5 | WP_073457724.1 | -
Purine-nucleoside phosphorylase (Inosine) | Inosine + Phosphate <=> Hypoxanthine + Alpha-D-Ribose 1-phosphate | cytosol | 2.4.2.15 | WP_073457282.1 | -
Hypoxanthine dehydrogenase | H2O + Hypoxanthine + NAD+ => H+ + NADH + Xanthine | cytosol | 1.17.1.4 | WP_073455097.1 or WP_073456481.1 or (WP_073455094.1 and WP_084754860.1 and WP_084754950.1) | -
Purine-nucleoside phosphorylase (Xanthosine) | Phosphate + Xanthosine <=> Alpha-D-Ribose 1-phosphate + Xanthine | cytosol | 2.4.2.1 | WP_073457282.1 | -
Purine-nucleoside phosphorylase (Adenosine) | Adenosine + Phosphate <=> Adenine + Alpha-D-Ribose 1-phosphate | cytosol | 2.4.2.1 | WP_073457282.1 | -
Adenine phosphoribosyltransferase | Adenine + 5-Phospho-alpha-D-ribose 1-diphosphate => AMP + Diphosphate | cytosol | 2.4.2.8 | WP_073459716.1 | -
Purine-nucleoside phosphorylase (Deoxyadenosine) | Deoxyadenosine + Phosphate <=> 2-Deoxy-D-ribose 1-phosphate + Adenine | cytosol | 2.4.2.1 | WP_073457282.1 | -
Purine-nucleoside phosphorylase (Deoxyguanosine) | Deoxyguanosine + Phosphate <=> 2-Deoxy-D-ribose 1-phosphate + Guanine | cytosol | 2.4.2.4 | WP_073457282.1 | -
Purine-nucleoside phosphorylase (Deoxyinosine) | Deoxyinosine + Phosphate <=> 2-Deoxy-D-ribose 1-phosphate + Hypoxanthine | cytosol | 2.4.2.4 | WP_073457282.1 | -
Thymidine phosphorylase | Phosphate + Thymidine <=> 2-Deoxy-D-ribose 1-phosphate + Thymine | cytosol | 2.4.2.4 | WP_073460217.1 | -
Hypoxanthine phosphoribosyltransferase (Hypoxanthine) | Hypoxanthine + 5-Phospho-alpha-D-ribose 1-diphosphate => IMP + Diphosphate | cytosol | 2.4.2.8 | WP_073454799.1 or WP_073457639.1 | -
Guanine deaminase | Guanine + H+ + H2O => Ammonium + Xanthine | cytosol | 3.5.4.3 | WP_073455096.1 or WP_073455479.1 | -
Xanthine dehydrogenase | H2O + NAD+ + Xanthine => H+ + NADH + Urate | cytosol | 1.17.1.4 | WP_073455097.1 or WP_073456481.1 or WP_073457712.1 or (WP_073455094.1 and WP_084754860.1 and WP_084754950.1) | -
Xanthine phosphoribosyltransferase | 5-Phospho-alpha-D-ribose 1-diphosphate + Xanthine => Diphosphate + Xanthosine 5'-phosphate | cytosol | 2.4.2.8 | WP_073454799.1 | -
5'-nucleotidase (XMP) | H2O + Xanthosine 5'-phosphate => Phosphate + Xanthosine | cytosol | 3.1.3.5 | WP_073457724.1 | -
Guanine phosphoribosyltransferase | Guanine + 5-Phospho-alpha-D-ribose 1-diphosphate => GMP + Diphosphate | cytosol | 2.4.2.8 | WP_073454799.1 or WP_073459716.1 | -
Guanylate kinase (GMP:ATP) | ATP + GMP <=> ADP + GDP | cytosol | 2.7.4.8 | WP_073455120.1 | -
5'-nucleotidase (GMP) | GMP + H2O => Guanosine + Phosphate | cytosol | 3.1.3.5 | WP_073457724.1 | -
Purine-nucleoside phosphorylase (Guanosine) | Guanosine + Phosphate <=> Guanine + Alpha-D-Ribose 1-phosphate | cytosol | 2.4.2.15 | WP_073457282.1 | -
Pyrimidine-nucleoside phosphorylase (uracil) | Phosphate + Uridine <=> Alpha-D-Ribose 1-phosphate + Uracil | cytosol | 2.4.2.3 | WP_073456865.1 | -
Pyrimidine oxygenase | H+ + NADH + O2 + Uracil => NAD+ + Ureidoacrylate peracid | cytosol | - | (WP_073455394.1 and WP_073457111.1) or (WP_073455394.1 and WP_073460540.1) or (WP_073457111.1 and WP_084754595.1) | -
Peroxyureidoacrylate hydrolase | H2O + Ureidoacrylate peracid => Carbamate + H+ + Peroxyaminoacrylate | cytosol | 3.5.1.110 | WP_073456398.1 | -
Carbamate deaminase | Carbamate + 2 H+ => CO2 + Ammonium | cytosol | 4.2.1.104 | none (spontaneous) | -
Peroxyaminoacrylate reductase | NADH + Peroxyaminoacrylate => 3-Aminoacrylate + H2O + NAD+ | cytosol | - | WP_073456720.1 | -
3-aminoacrylate hydrolase | 3-Aminoacrylate + H+ + H2O => Malonate semialdehyde + Ammonium | cytosol | 3.5.1.- | WP_073459104.1 | -
Uracil phosphoribosyltransferase | 5-Phospho-alpha-D-ribose 1-diphosphate + Uracil => Diphosphate + UMP | cytosol | 2.4.2.9 | WP_073457287.1 or WP_084754118.1 | -
5'-nucleotidase (UMP) | H2O + UMP => Phosphate + Uridine | cytosol | 3.1.3.5 | WP_073457724.1 | -
Uridine kinase  ATPUridine | ATP + Uridine => ADP + H+ + UMP | cytosol | 2.7.1.48 | WP_073459671.1 | -
UMP kinase | ATP + UMP <=> ADP + UDP | cytosol | 2.7.4.4 | WP_073457092.1 or WP_073459817.1 | -
Uridine kinase (GTP:Uridine) | GTP + Uridine => GDP + H+ + UMP | cytosol | 2.7.1.48 | WP_073459671.1 | -
Cytosine deaminase | Cytosine + H+ + H2O => Ammonium + Uracil | cytosol | 3.5.4.1 | WP_073456861.1 or WP_073458689.1 | -
Cytidylate kinase (CMP) | ATP + CMP <=> ADP + CDP | cytosol | 2.7.4.25 | WP_073457092.1 | -
Nucleoside-diphosphate kinase (ATP:CDP) | ATP + CDP <=> ADP + CTP | cytosol | 2.7.4.6 | WP_073458296.1 | -
Nucleoside-triphosphatase (CTP) | CTP + H2O => CDP + H+ + Phosphate | cytosol | 3.6.1.5 | WP_073457316.1 | -
Ribonucleoside-diphosphate reductase (CDP) | CDP + Reduced thioredoxin => DCDP + H2O + Oxidized thioredoxin | cytosol | 1.17.4.1 | WP_073455808.1 or WP_073455980.1 | -
Cytidylate kinase (dCMP) | ATP + DCMP <=> ADP + DCDP | cytosol | 2.7.4.25 | WP_073457092.1 | -
Nucleoside-diphosphate kinase (ATP:dCDP) | ATP + DCDP <=> ADP + DCTP | cytosol | 2.7.4.6 | WP_073458296.1 | -
DCTP deaminase | DCTP + H+ + H2O => DUTP + Ammonium | cytosol | 3.5.4.13 | WP_073460355.1 | -
DUTP diphosphatase | DUTP + H2O => DUMP + H+ + Diphosphate | cytosol | 3.6.1.23 | WP_073456405.1 or WP_073459970.1 | -
5'-nucleotidase (dUMP) | DUMP + H2O => Deoxyuridine + Phosphate | cytosol | 3.1.3.89 | WP_073457724.1 | -
Deoxyuridine kinase (ATP:Deoxyuridine) | ATP + Deoxyuridine => ADP + DUMP + H+ | cytosol | 2.7.1.21 | WP_073458800.1 | -
Thymidylate synthase | DUMP + 5,10-Methylenetetrahydrofolate => 7,8-Dihydrofolate + DTMP | cytosol | 2.1.1.45 | WP_073457373.1 or WP_073459984.1 or WP_073460017.1 | -
DTMP kinase | ATP + DTMP <=> ADP + DTDP | cytosol | 2.7.4.9 | WP_073457216.1 or WP_073457702.1 | -
Nucleoside-diphosphate kinase (ATP:dTDP) | ATP + DTDP <=> ADP + DTTP | cytosol | 2.7.4.6 | WP_073458296.1 | -
Nucleoside triphosphate pyrophosphorylase (dttp) | DTTP + H2O => DTMP + H+ + Diphosphate | cytosol | 3.6.1.19 | WP_073456405.1 | -
5'-nucleotidase (dTMP) | DTMP + H2O => Phosphate + Thymidine | cytosol | 3.1.3.89 | WP_073457724.1 | -
Thymidine kinase (ATP:thymidine) | ATP + Thymidine => ADP + DTMP + H+ | cytosol | 2.7.1.21 | WP_073458800.1 | -
Nucleoside-diphosphate kinase (ATP:dUDP) | ATP + DUDP <=> ADP + DUTP | cytosol | 2.7.4.6 | WP_073458296.1 | -
Nucleoside triphosphate pyrophosphorylase (dctp) | DCTP + H2O => DCMP + H+ + Diphosphate | cytosol | 3.6.1.65 | WP_073456405.1 or WP_073458398.1 | -
5'-nucleotidase (dCMP) | DCMP + H2O => Deoxycytidine + Phosphate | cytosol | 3.1.3.89 | WP_073457724.1 | -
Deoxycytidine deaminase | Deoxycytidine + H+ + H2O => Deoxyuridine + Ammonium | cytosol | 3.5.4.5 | - | -
Nucleoside triphosphate pyrophosphorylase (ctp) | CTP + H2O => CMP + H+ + Diphosphate | cytosol | 3.6.1.8 | WP_073456405.1 or WP_073458398.1 | -
Diguanylate cyclase | 2 GTP => 2 Diphosphate + Cyclic diguanosine monophosphate | cytosol | - | WP_073454755.1 or WP_073455016.1 or WP_073457252.1 or WP_073457990.1 or WP_073458116.1 or WP_073460121.1 or WP_084754125.1 or WP_084754650.1 or WP_084754658.1 or WP_084755431.1 or WP_084755706.1 | -
GTP diphosphohydrolase | GTP + 2 H2O => GMP + 2 H+ + 2 Phosphate | cytosol | 3.6.1.5 | WP_073459755.1 | -
GTP amine hydrolysis (spontaneous) | GTP + H+ + H2O => Ammonium + XTP | cytosol | - | none (spontaneous) | -
Nucleoside triphosphate pyrophosphorylase (xtp) | H2O + XTP => H+ + Diphosphate + Xanthosine 5'-phosphate | cytosol | 3.6.1.66 | WP_073460510.1 | -
Linear diguanylate phosphodiesterase | H2O + 5-Phosphoguanylyl(3->5)guanosine => 2 GMP + H+ | cytosol | - | - | -
Nucleoside-diphosphate kinase (ATP:GDP) | ATP + GDP <=> ADP + GTP | cytosol | 2.7.4.6 | WP_073458296.1 | -
Nucleoside-diphosphate kinase (ATP:UDP) | ATP + UDP <=> ADP + UTP | cytosol | 2.7.4.6 | WP_073458296.1 | -
Nucleoside triphosphate pyrophosphorylase (utp) | H2O + UTP => H+ + Diphosphate + UMP | cytosol | 3.6.1.8 | WP_073456405.1 | -
Ribonucleoside-triphosphate reductase (UTP) (flavodoxin) | UTP + Flavodoxin (reduced) - obsolete => DUTP + H2O + Flavodoxin (oxidized) - obsolete | cytosol | - | - | -
Nicotinate-nucleotide adenylyltransferase | ATP + H+ + Nicotinate D-ribonucleotide <=> Deamino-NAD+ + Diphosphate | cytosol | 2.7.7.18 | WP_073459791.1 or WP_084755930.1 | -
5'-nucleotidase (CMP) | CMP + H2O => Cytidine + Phosphate | cytosol | 3.1.3.91 | WP_073457724.1 | -
Cytidine deaminase | Cytidine + H+ + H2O => Ammonium + Uridine | cytosol | 3.5.4.5 | WP_073460243.1 | -
ATP:cytidine 5'-phosphotransferase | ATP + Cytidine => ADP + CMP + H+ | cytosol | 2.7.1.48 | WP_073459671.1 | -
Cytidine kinase (GTP) | Cytidine + GTP => CMP + GDP + H+ | cytosol | 2.7.1.48 | WP_073459671.1 | -
5'-nucleotidase (AMP) | AMP + H2O => Adenosine + Phosphate | cytosol | 3.1.3.5 | WP_073457724.1 | -
Adenosine deaminase | Adenosine + H+ + H2O => Inosine + Ammonium | cytosol | 3.5.4.4 | WP_073460219.1 | -
Adenosine kinase | Adenosine + ATP => ADP + AMP + H+ | cytosol | 2.7.1.74 | WP_073457743.1 | -
Nucleoside-triphosphatase (GTP) | GTP + H2O => GDP + H+ + Phosphate | cytosol | 3.6.5.6 | WP_073457316.1 | -
Nucleoside triphosphate pyrophosphorylase (gtp) | GTP + H2O => GMP + H+ + Diphosphate | cytosol | 3.6.1.8 | WP_073456405.1 | -
Nucleoside triphosphate pyrophosphorylase (atp) | ATP + H2O => AMP + H+ + Diphosphate | cytosol | 3.6.1.8 | WP_073456405.1 | -
Nucleoside triphosphate tripolyhydrolase | GTP + H2O => Guanosine + Inorganic triphosphate | cytosol | - | WP_073455345.1 | -
Ribonucleoside-diphosphate reductase (ADP) | ADP + Reduced thioredoxin => DADP + H2O + Oxidized thioredoxin | cytosol | 1.17.4.1 | WP_073455808.1 or WP_073455980.1 | -
Deoxyadenylate kinase | ATP + DAMP <=> ADP + DADP | cytosol | 2.7.4.3 | WP_073458087.1 | -
Nucleoside-diphosphate kinase (ATP:dADP) | ATP + DADP <=> ADP + DATP | cytosol | 2.7.4.6 | WP_073458296.1 | -
DATP amine hydrolysis (spontaneous) | DATP + H+ + H2O => DITP + Ammonium | cytosol | - | none (spontaneous) | -
Nucleoside triphosphate pyrophosphorylase (ditp) | DITP + H2O => DIMP + H+ + Diphosphate | cytosol | 3.6.1.66 | WP_073460510.1 | -
5'-nucleotidase (dIMP) | DIMP + H2O => Deoxyinosine + Phosphate | cytosol | - | WP_073457724.1 | -
Nucleoside triphosphate pyrophosphorylase (datp) | DATP + H2O => DAMP + H+ + Diphosphate | cytosol | 3.6.1.19 | WP_073456405.1 | -
5'-nucleotidase (dAMP) | DAMP + H2O => Deoxyadenosine + Phosphate | cytosol | 3.1.3.89 | WP_073457724.1 | -
Ribonucleoside-diphosphate reductase (GDP) | GDP + Reduced thioredoxin => DGDP + H2O + Oxidized thioredoxin | cytosol | 1.17.4.1 | WP_073455808.1 or WP_073455980.1 | -
Deoxyguanylate kinase (dGMP:ATP) | ATP + DGMP <=> ADP + DGDP | cytosol | 2.7.4.8 | WP_073455120.1 | -
Nucleoside-diphosphate kinase (ATP:dGDP) | ATP + DGDP <=> ADP + DGTP | cytosol | 2.7.4.6 | WP_073458296.1 | -
Nucleoside triphosphate pyrophosphorylase (dgtp) | DGTP + H2O => DGMP + H+ + Diphosphate | cytosol | 3.6.1.19 | WP_073456405.1 | -
5'-nucleotidase (dGMP) | DGMP + H2O => Deoxyguanosine + Phosphate | cytosol | 3.1.3.89 | WP_073457724.1 | -
Nucleoside triphosphate tripolyhydrolase | DGTP + H2O => Deoxyguanosine + Inorganic triphosphate | cytosol | 3.1.5.1 | WP_073455345.1 | -
Ribonucleoside-diphosphate reductase (UDP) | Reduced thioredoxin + UDP => DUDP + H2O + Oxidized thioredoxin | cytosol | 1.17.4.1 | WP_073455808.1 or WP_073455980.1 | -
Ribonucleoside-triphosphate reductase (ATP) (flavodoxin) | ATP + Flavodoxin (reduced) - obsolete => DATP + H2O + Flavodoxin (oxidized) - obsolete | cytosol | - | - | -

Genes: WP_073459104.1, WP_073460219.1, WP_073458698.1, WP_073457743.1, WP_073455794.1, WP_073456670.1, WP_073457997.1, WP_084754789.1, WP_073459716.1, WP_073459681.1, WP_073457730.1, WP_073456861.1, WP_073458689.1, WP_073460243.1, WP_073459671.1, WP_073457092.1, WP_073458087.1, WP_073460355.1, WP_073455120.1, WP_073454755.1, WP_073455016.1, WP_073457252.1, WP_073457990.1, WP_073458116.1, WP_073460121.1, WP_084754125.1, WP_084754650.1, WP_084754658.1, WP_084755431.1, WP_084755706.1, WP_073457216.1, WP_073457702.1, WP_073458800.1, WP_073456405.1, WP_073459970.1, WP_073459755.1, WP_073455096.1, WP_073455479.1, WP_073454799.1, WP_073455097.1, WP_073456481.1, WP_073455094.1, WP_084754860.1, WP_084754950.1, WP_073457639.1, WP_073458296.1, WP_073459791.1, WP_084755930.1, WP_073457724.1, WP_073457316.1, WP_073460510.1, WP_073458398.1, WP_073455345.1, WP_073456720.1, WP_073457282.1, WP_073456865.1, WP_073455394.1, WP_073457111.1, WP_073460540.1, WP_084754595.1, WP_073455808.1, WP_073455980.1, WP_073460217.1, WP_073457373.1, WP_073459984.1, WP_073460017.1, WP_073459817.1, WP_073457287.1, WP_084754118.1, WP_073456398.1, WP_073457712.1

Subsystem: Nucleotide Salvage Pathway